Organism: Phaseolus vulgaris
Source: PlantRegMap
Method: promoter scan with the factor's binding motif, no further support

Genes with the motif in their promoter (275):
Phvul.008G260500 Phvul.011G053100 Phvul.003G216600 Phvul.010G089700 Phvul.004G099300 Phvul.007G203400 Phvul.002G193700 Phvul.009G037000 Phvul.003G155900 Phvul.007G185600 Phvul.004G099100 Phvul.001G177500 Phvul.002G155200 Phvul.002G053500 Phvul.011G093800 Phvul.005G062100 Phvul.008G291100 Phvul.008G134000 Phvul.008G138400 Phvul.002G039100 Phvul.004G008600 Phvul.003G063200 Phvul.004G107200 Phvul.007G278200 Phvul.004G099700
Phvul.003G267000 Phvul.009G234700 Phvul.005G126600 Phvul.010G066900 Phvul.003G025400 Phvul.002G027700 Phvul.010G026100 Phvul.011G096200 Phvul.002G253700 Phvul.011G090100 Phvul.006G015200 Phvul.008G151600 Phvul.009G202600 Phvul.011G033000 Phvul.003G042800 Phvul.002G236400 Phvul.002G228500 Phvul.005G056500 Phvul.002G038700 Phvul.005G134100 Phvul.006G053400 Phvul.001G074500 Phvul.007G241100 Phvul.007G234800 Phvul.004G019700
Phvul.009G039400 Phvul.011G094000 Phvul.005G066400 Phvul.010G051500 Phvul.011G203100 Phvul.003G092100 Phvul.003G239200 Phvul.011G151800 Phvul.008G083900 Phvul.007G248400 Phvul.009G070500 Phvul.003G265900 Phvul.011G194300 Phvul.008G114100 Phvul.007G014900 Phvul.011G182700 Phvul.001G029800 Phvul.004G058600 Phvul.006G153900 Phvul.011G136700 Phvul.007G076200 Phvul.005G172800 Phvul.003G275400 Phvul.001G240500 Phvul.009G032300
Phvul.007G261200 Phvul.001G019200 Phvul.009G108800 Phvul.011G061800 Phvul.008G064300 Phvul.008G287600 Phvul.010G120200 Phvul.006G134100 Phvul.003G213400 Phvul.003G293800 Phvul.002G038600 Phvul.009G120600 Phvul.008G222700 Phvul.007G269500 Phvul.008G036700 Phvul.001G001300 Phvul.006G170500 Phvul.007G253700 Phvul.006G157900 Phvul.007G214800 Phvul.002G246400 Phvul.003G002500 Phvul.006G193400 Phvul.005G108900 Phvul.009G198400
Phvul.003G019200 Phvul.002G153300 Phvul.007G143000 Phvul.003G201200 Phvul.007G098400 Phvul.006G183100 Phvul.002G038800 Phvul.001G104600 Phvul.011G205300 Phvul.002G201000 Phvul.001G193200 Phvul.008G250300 Phvul.004G108400 Phvul.004G150000 Phvul.002G321000 Phvul.009G260300 Phvul.001G195300 Phvul.003G206600 Phvul.004G178700 Phvul.003G098200 Phvul.001G147100 Phvul.010G014300 Phvul.010G027800 Phvul.006G172700 Phvul.009G249700
Phvul.008G073700 Phvul.005G078200 Phvul.007G274400 Phvul.011G014800 Phvul.004G164400 Phvul.008G045000 Phvul.011G172100 Phvul.007G195100 Phvul.001G247000 Phvul.L003100 Phvul.003G135100 Phvul.008G143700 Phvul.006G006700 Phvul.011G188500 Phvul.011G149700 Phvul.001G033500 Phvul.003G272600 Phvul.010G010900 Phvul.008G104100 Phvul.002G095100 Phvul.007G078700 Phvul.002G205900 Phvul.010G026600 Phvul.004G066700 Phvul.009G039600
Phvul.001G237400 Phvul.002G269300 Phvul.006G151000 Phvul.007G262200 Phvul.006G020900 Phvul.002G010000 Phvul.011G050000 Phvul.009G027900 Phvul.006G029500 Phvul.008G064100 Phvul.001G079400 Phvul.009G104300 Phvul.010G005100 Phvul.007G082800 Phvul.009G039500 Phvul.008G247400 Phvul.009G263200 Phvul.011G205500 Phvul.006G011200 Phvul.011G216500 Phvul.005G054800 Phvul.005G082900 Phvul.008G114200 Phvul.007G052000 Phvul.001G147200
Phvul.002G283400 Phvul.011G137200 Phvul.008G177900 Phvul.004G086100 Phvul.002G039200 Phvul.011G174000 Phvul.004G165100 Phvul.001G230900 Phvul.002G149900 Phvul.002G116400 Phvul.001G118300 Phvul.011G106200 Phvul.001G121600 Phvul.010G018400 Phvul.003G236700 Phvul.002G156300 Phvul.L010400 Phvul.007G187200 Phvul.008G159400 Phvul.003G246500 Phvul.003G257500 Phvul.004G135000 Phvul.010G131600 Phvul.002G181300 Phvul.003G053800
Phvul.005G089400 Phvul.008G067200 Phvul.006G187800 Phvul.005G183100 Phvul.008G202800 Phvul.001G062600 Phvul.006G136300 Phvul.007G016000 Phvul.002G092100 Phvul.011G051100 Phvul.006G023100 Phvul.006G163900 Phvul.006G117500 Phvul.008G140600 Phvul.003G068100 Phvul.001G062500 Phvul.005G099400 Phvul.004G123000 Phvul.003G270300 Phvul.006G078000 Phvul.005G039700 Phvul.010G031600 Phvul.008G105300 Phvul.002G297300 Phvul.003G150200
Phvul.009G136400 Phvul.006G074300 Phvul.011G101500 Phvul.002G228900 Phvul.008G277400 Phvul.007G131900 Phvul.009G127900 Phvul.007G280200 Phvul.011G002000 Phvul.004G058400 Phvul.006G045900 Phvul.002G105600 Phvul.010G070600 Phvul.002G174200 Phvul.008G198800 Phvul.005G125000 Phvul.008G239200 Phvul.009G175700 Phvul.007G251900 Phvul.006G215800 Phvul.009G074400 Phvul.007G241600 Phvul.002G274200 Phvul.011G187300 Phvul.009G218500
Phvul.007G075600 Phvul.009G099400 Phvul.006G135000 Phvul.009G201100 Phvul.001G067600 Phvul.007G079400 Phvul.011G056800 Phvul.008G244100 Phvul.001G175400 Phvul.002G185500 Phvul.002G214800 Phvul.002G215500 Phvul.003G149600 Phvul.002G315900 Phvul.011G131500 Phvul.006G048700 Phvul.001G193600 Phvul.006G084800 Phvul.011G176400 Phvul.004G054600 Phvul.009G004300 Phvul.004G096500 Phvul.008G198100 Phvul.007G009400 Phvul.001G088800

Regulon: Phvul.007G224800 targets
